# Glycine, serine and threonine metabolism - Edwardsiella ictaluri
KEGG pathway eic00260
Organism: Edwardsiella ictaluri (Prokaryotes > Bacteria > Enterobacteria > Edwardsiella)
The steps and any description are KEGG's general ones. This genome's genes are matched to them by orthology.
Class: Metabolism > Amino acid metabolism

## Threonine biosynthesis, aspartate => homoserine => threonine (module M00018, complete in this genome)
(1) L-Aspartate => 4-Phospho-L-aspartate. ATP + L-Aspartate <=> ADP + 4-Phospho-L-aspartate (R00480, EC 2.7.2.4). Catalysed by aspartate kinase: NT01EI_0208; bifunctional aspartokinase / homoserine dehydrogenase 1: NT01EI_0659; bifunctional aspartokinase / homoserine dehydrogenase 2: NT01EI_3806.
(2) 4-Phospho-L-aspartate => L-Aspartate 4-semialdehyde. L-Aspartate 4-semialdehyde + Orthophosphate + NADP+ <=> 4-Phospho-L-aspartate + NADPH + H+ (R02291, EC 1.2.1.11). Catalysed by aspartate-semialdehyde dehydrogenase: NT01EI_3720.
(3) L-Aspartate 4-semialdehyde <=> L-Homoserine. L-Homoserine + NAD+ <=> L-Aspartate 4-semialdehyde + NADH + H+ (R01773, EC 1.1.1.3). Catalysed by bifunctional aspartokinase / homoserine dehydrogenase 1: NT01EI_0659; bifunctional aspartokinase / homoserine dehydrogenase 2: NT01EI_3806. Alternatively: L-Homoserine + NADP+ <=> L-Aspartate 4-semialdehyde + NADPH + H+ (R01775, EC 1.1.1.3). Catalysed by bifunctional aspartokinase / homoserine dehydrogenase 1: NT01EI_0659; bifunctional aspartokinase / homoserine dehydrogenase 2: NT01EI_3806.
(4) L-Homoserine => O-Phospho-L-homoserine. ATP + L-Homoserine <=> ADP + O-Phospho-L-homoserine (R01771, EC 2.7.1.39). Catalysed by homoserine kinase: NT01EI_0660.
(5) O-Phospho-L-homoserine => L-Threonine. O-Phospho-L-homoserine + H2O <=> L-Threonine + Orthophosphate (R01466, EC 4.2.3.1). Catalysed by threonine synthase: NT01EI_0661.

## Serine biosynthesis, glycerate-3P => serine (module M00020, complete in this genome)
(1) 3-Phospho-D-glycerate <=> 3-Phosphonooxypyruvate. 3-Phospho-D-glycerate + NAD+ <=> 3-Phosphonooxypyruvate + NADH + H+ (R01513, EC 1.1.1.95). Catalysed by D-3-phosphoglycerate dehydrogenase / 2-oxoglutarate reductase: NT01EI_3360.
(2) 3-Phosphonooxypyruvate <=> O-Phospho-L-serine. O-Phospho-L-serine + 2-Oxoglutarate <=> 3-Phosphonooxypyruvate + L-Glutamate (R04173, EC 2.6.1.52). Catalysed by phosphoserine aminotransferase: NT01EI_2459.
(3) O-Phospho-L-serine => L-Serine. O-Phospho-L-serine + H2O <=> L-Serine + Orthophosphate (R00582, EC 3.1.3.3). Catalysed by phosphoserine phosphatase: NT01EI_0618.

## Glycine cleavage system (module M00621, complete in this genome)
(1) Glycine + Lipoylprotein <=> [Protein]-S8-aminomethyldihydrolipoyllysine + CO2 (R03425, EC 1.4.4.2). Catalysed by glycine cleavage system P protein (glycine dehydrogenase): NT01EI_3351.
(2) [Protein]-S8-aminomethyldihydrolipoyllysine + Tetrahydrofolate <=> Dihydrolipoylprotein + 5,10-Methylenetetrahydrofolate + Ammonia (R04125, EC 2.1.2.10). Catalysed by glycine cleavage system T protein (aminomethyltransferase): NT01EI_3353.
(3) Dihydrolipoylprotein => Lipoylprotein. Dihydrolipoylprotein + NAD+ <=> Lipoylprotein + NADH + H+ (R03815, EC 1.8.1.4). Catalysed by dihydrolipoyl dehydrogenase: NT01EI_0760, NT01EI_3843.
(4) From the substrate of step 2: Glycine + Tetrahydrofolate => Ammonia + 5,10-Methylenetetrahydrofolate. Glycine + Tetrahydrofolate + NAD+ <=> 5,10-Methylenetetrahydrofolate + Ammonia + CO2 + NADH + H+ (R01221, EC 1.4.1.27). Catalysed by glycine cleavage system P protein (glycine dehydrogenase): NT01EI_3351; dihydrolipoyl dehydrogenase: NT01EI_0760, NT01EI_3843; glycine cleavage system T protein (aminomethyltransferase): NT01EI_3353; glycine cleavage system H protein: NT01EI_3352.

## Further reactions
  Glycine <=> L-Serine. 5,10-Methylenetetrahydrofolate + Glycine + H2O <=> Tetrahydrofolate + L-Serine (R00945, EC 2.1.2.1). Catalysed by glycine hydroxymethyltransferase: NT01EI_3190.
  L-Serine => Pyruvate. L-Serine <=> Pyruvate + Ammonia (R00220, EC 4.3.1.17, 4.3.1.19). Catalysed by L-serine dehydratase: NT01EI_1857, NT01EI_2542; threonine dehydratase: NT01EI_0081.
  L-Threonine <=> Glycine. L-Threonine <=> Glycine + Acetaldehyde (R00751, EC 4.1.2.48). Catalysed by threonine aldolase: NT01EI_2506.
  Glycine <=> L-2-Amino-3-oxobutanoic acid. Acetyl-CoA + Glycine <=> CoA + L-2-Amino-3-oxobutanoic acid (R00371, EC 2.3.1.29). Catalysed by glycine C-acetyltransferase: NT01EI_0073.
  Glycine <=> L-Allothreonine. L-Allothreonine <=> Glycine + Acetaldehyde (R06171, EC 4.1.2.48). Catalysed by threonine aldolase: NT01EI_2506.
  L-Allothreonine => L-2-Amino-3-oxobutanoic acid. L-Allothreonine + NADP+ <=> L-2-Amino-3-oxobutanoic acid + NADPH + H+ (R10851, EC 1.1.1.381). Catalysed by 3-hydroxy acid dehydrogenase / malonic semialdehyde reductase: NT01EI_1984.
  L-Threonine => 2-Oxobutanoate. L-Threonine <=> 2-Oxobutanoate + Ammonia (R00996, EC 4.3.1.19). Catalysed by threonine dehydratase: NT01EI_0081.
  L-Threonine => L-2-Amino-3-oxobutanoic acid. L-Threonine + NAD+ <=> L-2-Amino-3-oxobutanoic acid + NADH + H+ (R01465, EC 1.1.1.103). Catalysed by threonine 3-dehydrogenase: NT01EI_0074.
  L-Serine <=> D-Serine (R00589, EC 5.1.1.10). Catalysed by amino-acid racemase: NT01EI_1274.
  L-Serine => Phosphatidylserine. CDP-diacylglycerol + L-Serine <=> CMP + Phosphatidylserine (R01800, EC 2.7.8.8). Catalysed by CDP-diacylglycerol---serine O-phosphatidyltransferase: NT01EI_0647.
  L-Serine => L-Tryptophan. L-Serine + Indoleglycerol phosphate <=> L-Tryptophan + D-Glyceraldehyde 3-phosphate + H2O (R02722, EC 4.2.1.20). Catalysed by tryptophan synthase alpha chain: NT01EI_1687; tryptophan synthase beta chain: NT01EI_1688.
  D-Glycerate <=> Hydroxypyruvate. D-Glycerate + NAD+ <=> Hydroxypyruvate + NADH + H+ (R01388, EC 1.1.1.81). Catalysed by glyoxylate/hydroxypyruvate/2-ketogluconate reductase: NT01EI_2538; glyoxylate/hydroxypyruvate reductase: NT01EI_1576.
  D-Glycerate <=> Hydroxypyruvate. D-Glycerate + NADP+ <=> Hydroxypyruvate + NADPH + H+ (R01392, EC 1.1.1.79, 1.1.1.81). Catalysed by glyoxylate/hydroxypyruvate/2-ketogluconate reductase: NT01EI_2538; glyoxylate/hydroxypyruvate reductase: NT01EI_1576.
  D-Glycerate => 2-Phospho-D-glycerate. D-Glycerate + ATP <=> 2-Phospho-D-glycerate + ADP (R08572, EC 2.7.1.165). Catalysed by glycerate 2-kinase: NT01EI_3697.
  2-Phospho-D-glycerate <=> 3-Phospho-D-glycerate (R01518, EC 5.4.2.11, 5.4.2.12). Catalysed by 2,3-bisphosphoglycerate-dependent phosphoglycerate mutase: NT01EI_2846; 2,3-bisphosphoglycerate-independent phosphoglycerate mutase: NT01EI_3819; 2,3-bisphosphoglycerate-dependent phosphoglycerate mutase: NT01EI_0625.

## Modules complete in this genome
  Serine biosynthesis, glycerate-3P => serine (M00020)
  Threonine biosynthesis, aspartate => homoserine => threonine (M00018)
  Glycine cleavage system (M00621)
